fluoroacetate and fluorothreonine biosynthesis in Minicystis rosea
Subsystem of Minicystis-rosea (paromita98/RECONSTRUCTION-OF-GENOME-SCALE-METABOLIC-MODEL), a genome-scale metabolic model of Minicystis rosea. It holds 12 reactions and 6 genes.

1. Adenosine:phosphate alpha-D-ribosyltransferase, EC 2.4.2.1
   Phosphate + Adenosine <-> Adenine + Ribose 1-phosphate  (cytosol)
   Genes: NZ_CP016211_1_1709716_1709021 or NZ_CP016211_1_8798448_8799242
   KEGG R01561; MetaNetX MNXR103343

2. Deoxyadenosine:orthophosphate ribosyltransferase, EC 2.4.2.1
   Phosphate + Deoxyadenosine <-> Adenine + deoxyribose-1-phosphate  (cytosol)
   Genes: NZ_CP016211_1_1709716_1709021 or NZ_CP016211_1_8798448_8799242
   KEGG R02557; MetaNetX MNXR103344

3. Deoxyguanosine:orthophosphate ribosyltransferase, EC 2.4.2.2, 2.4.2.4
   Phosphate + Deoxyguanosine <-> Guanine + deoxyribose-1-phosphate  (cytosol)
   Genes: NZ_CP016211_1_1277712_1276417 or NZ_CP016211_1_1709716_1709021 or NZ_CP016211_1_8798448_8799242
   KEGG R01969; MetaNetX MNXR103346

4. guanosine:phosphate alpha-D-ribosyltransferase, EC 2.4.2.1
   Phosphate + Guanosine <-> Ribose 1-phosphate + Guanine  (cytosol)
   Genes: NZ_CP016211_1_1709716_1709021 or NZ_CP016211_1_8798448_8799242
   KEGG R02147; MetaNetX MNXR103345

5. inosine:phosphate alpha-D-ribosyltransferase, EC 2.4.2.1
   Phosphate + Inosine <-> Ribose 1-phosphate + HYXN  (cytosol)
   Genes: NZ_CP016211_1_1709716_1709021 or NZ_CP016211_1_8798448_8799242
   KEGG R01863; MetaNetX MNXR103347

6. Deoxyinosine:orthophosphate ribosyltransferase, EC 2.4.2.2, 2.4.2.4
   Phosphate + Deoxyinosine <-> HYXN + deoxyribose-1-phosphate  (cytosol)
   Genes: NZ_CP016211_1_1277712_1276417 or NZ_CP016211_1_1709716_1709021 or NZ_CP016211_1_8798448_8799242
   KEGG R02748; MetaNetX MNXR103348

7. deoxyuridine:orthophosphate 2-deoxy-D-ribosyltransferase, EC 2.4.2.2, 2.4.2.4
   Phosphate + Deoxyuridine <-> Uracil + deoxyribose-1-phosphate  (cytosol)
   Genes: NZ_CP016211_1_1277712_1276417 or NZ_CP016211_1_1709716_1709021 or NZ_CP016211_1_8798448_8799242
   KEGG R02484; MetaNetX MNXR97818

8. purine-nucleoside:phosphate ribosyltransferase, EC 2.4.2.1
   Phosphate + Nebularine <-> Ribose 1-phosphate + Purine  (cytosol)
   Genes: NZ_CP016211_1_1709716_1709021 or NZ_CP016211_1_8798448_8799242
   KEGG R08368; MetaNetX MNXR103350

9. N-Ribosylnicotinamide:orthophosphate ribosyltransferase, EC 2.4.2.1
   Phosphate + N-Ribosylnicotinamide -> H+ + Nicotinamide + Ribose 1-phosphate  (cytosol)
   Genes: NZ_CP016211_1_1709716_1709021 or NZ_CP016211_1_8798448_8799242
   KEGG R02294; MetaNetX MNXR103048

10. Nicotinate D-ribonucleoside:orthophosphate ribosyltransferase, EC 2.4.2.1
   Phosphate + Nicotinate D-ribonucleoside -> H+ + Ribose 1-phosphate + Niacin  (cytosol)
   Genes: NZ_CP016211_1_1709716_1709021 or NZ_CP016211_1_8798448_8799242
   KEGG R02295; MetaNetX MNXR102011

11. Xanthosine:orthophosphate ribosyltransferase, EC 2.4.2.1
   Phosphate + Xanthosine -> Ribose 1-phosphate + XAN  (cytosol)
   Genes: NZ_CP016211_1_1709716_1709021 or NZ_CP016211_1_8798448_8799242
   KEGG R02297; MetaNetX MNXR103349

12. fluoroacetaldehyde:NAD+ oxidoreductase, EC 1.2.1.69
   H2O + NAD + Fluoroacetaldehyde <-> 2 H+ + NADH + HFA  (cytosol)
   Genes: NZ_CP016211_1_13020387_13018873 or NZ_CP016211_1_14442815_14441388 or NZ_CP016211_1_6728953_6727523
   KEGG R07156; MetaNetX MNXR110855